# Sulfur metabolism - Agromyces larvae
KEGG pathway alav00920
Organism: Agromyces larvae (Prokaryotes > Bacteria > Actinomycetota > Agromyces)
Genes are placed on KEGG's reference pathway by orthology. The organism may not use every step.
Class: Metabolism > Energy metabolism

[Cysteine biosynthesis, serine => cysteine (module M00021, complete in this genome)]
(1) L-Serine => O-Acetyl-L-serine. L-Serine + Acetyl-CoA <=> O-Acetyl-L-serine + CoA (R00586, EC 2.3.1.30). Catalysed by serine O-acetyltransferase: cysE (MTO99_02035).
(2) O-Acetyl-L-serine + Hydrogen sulfide => L-Cysteine. O-Acetyl-L-serine + Hydrogen sulfide <=> L-Cysteine + Acetate (R00897, EC 2.5.1.47). Catalysed by cysteine synthase: cysK (MTO99_02040).

[Assimilatory sulfate reduction, sulfate => H2S (module M00176, partly present)]
(1) Sulfate <=> Adenylyl sulfate. ATP + Sulfate <=> Diphosphate + Adenylyl sulfate (R00529, EC 2.7.7.4). Catalysed by sulfate adenylyltransferase subunit 1: MTO99_13905; sulfate adenylyltransferase subunit 2: cysD (MTO99_13900).
(2) Adenylyl sulfate => 3'-Phosphoadenylyl sulfate. Reaction R00509. No gene is listed for this step.
(3) 3'-Phosphoadenylyl sulfate => Sulfite. Thioredoxin + 3'-Phosphoadenylyl sulfate <=> Thioredoxin disulfide + Sulfite + Adenosine 3',5'-bisphosphate (R02021, EC 1.8.4.8). Catalysed by phosphoadenosine phosphosulfate reductase: MTO99_13895.
(4) Sulfite <=> Hydrogen sulfide. Hydrogen sulfide + 6 Oxidized ferredoxin + 3 H2O <=> Sulfite + 6 Reduced ferredoxin + 6 H+ (R00859, EC 1.8.7.1). Catalysed by sulfite reductase (ferredoxin): MTO99_13890.

[Further reactions]
  O-Succinyl-L-homoserine + Hydrogen sulfide => Succinate + L-Homocysteine. O-Succinyl-L-homoserine + Hydrogen sulfide <=> L-Homocysteine + Succinate (R01288, EC 2.5.1.48). Catalysed by cystathionine gamma-synthase: MTO99_17865, MTO99_18885.
  Thiosulfate => Sulfite. Thiosulfate + Cyanide ion <=> Sulfite + Thiocyanate (R01931, EC 2.8.1.1). Catalysed by thiosulfate/3-mercaptopyruvate sulfurtransferase: MTO99_05670, MTO99_08700, MTO99_11090.
  L-Homoserine => O-Succinyl-L-homoserine. Succinyl-CoA + L-Homoserine <=> CoA + O-Succinyl-L-homoserine (R01777, EC 2.3.1.46). Catalysed by homoserine O-acetyltransferase/O-succinyltransferase: MTO99_01870.
  Alkanesulfonate => Sulfite. Alkanesulfonate + Reduced FMN + Oxygen <=> Aldehyde + FMN + Sulfite + H2O (R07210, EC 1.14.14.5). Catalysed by FMN reductase: MTO99_02665, msuE (MTO99_18370); alkanesulfonate monooxygenase: MTO99_01325.
  Dimethyl sulfone => Methanesulfonic acid. Dimethyl sulfone + 2 Reduced FMN + 2 Oxygen <=> Methanesulfonic acid + Formaldehyde + 2 FMN + 2 H2O (R10203, EC 1.14.14.35). Catalysed by dimethylsulfone monooxygenase: sfnG (MTO99_11270).
  Methanesulfonic acid => Sulfite. Methanesulfonic acid + Reduced FMN + Oxygen <=> FMN + Sulfite + H2O + Formaldehyde (R10206, EC 1.14.14.34, 1.14.14.5). Catalysed by FMN reductase: MTO99_02665, msuE; alkanesulfonate monooxygenase: MTO99_01325.

[Other genes on the map]
  MTO99_13480: aliphatic sulfonate ABC transporter substrate-binding protein [K15553]
  MTO99_13910: ABC transporter substrate-binding protein [K15553]
  MTO99_13485: ABC transporter permease [K15554]
  MTO99_13920: ABC transporter permease [K15554]
  MTO99_13475: ABC transporter ATP-binding protein [K15555; EC 7.6.2.14]
  MTO99_13915: ABC transporter ATP-binding protein [K15555; EC 7.6.2.14]

[Modules complete in this genome]
  Cysteine biosynthesis, serine => cysteine (M00021)
